Threonine biosynthesis in Oleidesulfovibrio alaskensis G20

Genome GCF_000012665.1 (Thermodesulfobacteriota); 2 of 3 orthologous groups present.

- SrkA, Homoserine kinase (COG2334; EC 2.7.1.39): DDE_RS00900 (WP_011366369.1, 342 aa), DDE_RS11440 (WP_011368343.1, 322 aa)
- ThrC, Threonine synthase (COG0498; EC 4.2.3.1): DDE_RS00695 (WP_234702987.1, 487 aa)
Not found in this genome: ThrB (COG0083)
